Carbohydrate metabolism > starch metabolism > degradation > sugar translocation > glucose transporter (GlcT)
Ceratophyllum demersum, MapMan bin assignment (PLAZA 5.0)

Identifier: 3.2.3.4.2
Parent bin: Carbohydrate metabolism > starch metabolism > degradation > sugar translocation

Genes assigned to this bin (2):
- CDE06G0151
- CDE12G0776
